Organism: Rhodococcus koreensis. Proteins placed by automatic annotation (unreviewed entries).

Other members. Genes: SAMN04490239_2552 (A0A1H4P2B9)

Pathway: dTDP-L-rhamnose biosynthesis (carbohydrate biosynthesis) in Rhodococcus koreensis.
